Dimethylallyl diphosphate biosynthesis in Tieghemostelium lacteum

Class: Isoprenoid biosynthesis. Proteins placed by automatic annotation (unreviewed entries).

Other members. Genes: DLAC_03718 (A0A152A0P2)
